Organism: Ficus carica

Inferred computationally, by protein orthology, from the curated rice pathway; names of forms and residue numbers follow that pathway's proteins.

Steps:

Step 1: pyrroline-5-carboxylate reductase
Inputs: 1PYR-5COOH + NAD(P)H + H+
Outputs: L-Pro + NAD(P)+
Location: cytosol
Catalysed by: Homologues of pyrroline-5-carboxylate reductase (LOC_OS01G71990.1), pyrroline-5-carboxylate reductase activity (EC 1.5.1.2)
Where:
  1PYR-5COOH = (S)-1-pyrroline-5-carboxylate
  NAD(P)H = any of NADH, NADPH
  L-Pro = L-proline zwitterion
  NAD(P)+ = any of NAD+, NADP+
  Homologues of pyrroline-5-carboxylate reductase (LOC_OS01G71990.1) = any of FCD_00034594, FCD_00023217, FCD_00030893, FCD_00032900, FCD_00034597, FCD_00023221, FCD_00023232, FCD_00032910, FCD_00030897, FCD_00030885

Genes (10): FCD_00023217, FCD_00023221, FCD_00023232, FCD_00030885, FCD_00030893, FCD_00030897, FCD_00032900, FCD_00032910, FCD_00034594, FCD_00034597

Pathway: Proline biosynthesis I
Plant Reactome R-FCR-1119631; GO: L-proline biosynthetic process (GO:0055129)

Part of: Amino acid biosynthesis